MapMan bin: Nucleotide metabolism > purines > ribonucleotide (RN) anabolism
Species: Marchantia polymorpha
Database: MapMan bin assignment (PLAZA 5.0)
Identifier: 6.1.1
Parent bin: Nucleotide metabolism > purines
Child terms with annotated genes: Nucleotide metabolism > purines > ribonucleotide (RN) anabolism > phosphoribosyldiphosphate 5-amidotransferase (1); Nucleotide metabolism > purines > ribonucleotide (RN) anabolism > adenylosuccinate synthase (1); Nucleotide metabolism > purines > ribonucleotide (RN) anabolism > glycinamide RN synthetase (GARS) (1); Nucleotide metabolism > purines > ribonucleotide (RN) anabolism > glycinamide RN transformylase (1); Nucleotide metabolism > purines > ribonucleotide (RN) anabolism > formylglycinamidine RN synthase (1); Nucleotide metabolism > purines > ribonucleotide (RN) anabolism > aminoimidazole RN synthase (1); Nucleotide metabolism > purines > ribonucleotide (RN) anabolism > aminoimidazole RN carboxylase (1); Nucleotide metabolism > purines > ribonucleotide (RN) anabolism > N-succinyl 5-aminoimidazole-4-carboxamide RN synthase (1); Nucleotide metabolism > purines > ribonucleotide (RN) anabolism > adenylosuccinate lyase (1); Nucleotide metabolism > purines > ribonucleotide (RN) anabolism > bifunctional 5-aminoimidazole-4-carboxamide RN transformylase and IMP cyclohydrolase (1)

Nucleotide metabolism > purines > ribonucleotide (RN) anabolism > phosphoribosyldiphosphate 5-amidotransferase (1):
- Mapoly0004s0191

Nucleotide metabolism > purines > ribonucleotide (RN) anabolism > adenylosuccinate synthase (1):
- Mapoly0035s0034

Nucleotide metabolism > purines > ribonucleotide (RN) anabolism > glycinamide RN synthetase (GARS) (1):
- Mapoly0041s0149

Nucleotide metabolism > purines > ribonucleotide (RN) anabolism > glycinamide RN transformylase (1):
Mapoly0084s0080

Nucleotide metabolism > purines > ribonucleotide (RN) anabolism > formylglycinamidine RN synthase (1):
Mapoly0047s0031

Nucleotide metabolism > purines > ribonucleotide (RN) anabolism > aminoimidazole RN synthase (1):
Mapoly0003s0273

Nucleotide metabolism > purines > ribonucleotide (RN) anabolism > aminoimidazole RN carboxylase (1):
Mapoly0046s0034

Nucleotide metabolism > purines > ribonucleotide (RN) anabolism > N-succinyl 5-aminoimidazole-4-carboxamide RN synthase (1):
Mapoly0044s0034

Nucleotide metabolism > purines > ribonucleotide (RN) anabolism > adenylosuccinate lyase (1):
Mapoly0031s0040

Nucleotide metabolism > purines > ribonucleotide (RN) anabolism > bifunctional 5-aminoimidazole-4-carboxamide RN transformylase and IMP cyclohydrolase (1):
- Mapoly0032s0021
